Organism: Lupinus albus
Source: MapMan bin assignment (PLAZA 5.0)

Genes assigned to this bin (1):
- Lalb_Chr16g0377811

MapMan bin: Protein biosynthesis > ribosome biogenesis > small ribosomal subunit (SSU) > SSU processome > pre-40S ribosomal subunit nuclear assembly > UtpC module > assembly factor (UTP22)
Identifier: 17.1.3.2.1.4.1
Parent bin: Protein biosynthesis > ribosome biogenesis > small ribosomal subunit (SSU) > SSU processome > pre-40S ribosomal subunit nuclear assembly > UtpC module
